Glycerophospholipid metabolism in Kineococcus radiotolerans SRS30216 = ATCC BAA-149

Class: Membrane lipid metabolism. Proteins placed by automatic annotation (unreviewed entries).

Member: glycerol-3-phosphate dehydrogenase [NAD(P)(+)] (EC 1.1.1.94); glycerol-3-phosphate dehydrogenase (NAD(+)) (EC 1.1.1.8). Genes: gpsA (Krad_1615, A6W8G2)
  sn-glycerol 3-phosphate + NAD(+) = dihydroxyacetone phosphate + NADH + H(+) [RHEA:11092]
  sn-glycerol 3-phosphate + NADP(+) = dihydroxyacetone phosphate + NADPH + H(+) [RHEA:11096]
